Organism: Oryza brachyantha
Source: MapMan bin assignment (PLAZA 5.0)

Genes assigned to this bin (2):
- LOC102704814 (glyceraldehyde-3-phosphate dehydrogenase GAPCP2, chloroplastic-like)
- OB02G14710

MapMan bin: Carbohydrate metabolism > plastidial glycolysis > glyceraldehyde 3-phosphate dehydrogenase
Identifier: 3.12.4
Parent bin: Carbohydrate metabolism > plastidial glycolysis
